Reactions specific to the hybrid N-glycan synthesis pathway

Organism: Drosophila melanogaster
Source: Reactome R-DME-975574

Inferred computationally, by protein orthology, from the curated human pathway; names of forms and residue numbers follow that pathway's proteins.

PMID: 11421343, 9061364

Part of: N-glycan antennae elongation in the medial/trans-Golgi

Steps:

Step 1. Addition of a bifurcating GlcNAc to the N-glycan by MGAT3
NGP + UDP-GlcNAc → Glycoprotein with bifurcating GlcNAc in position 3
Location: Golgi lumen
Enzyme or catalyst: MGAT3 [Golgi membrane], beta-1,4-mannosylglycoprotein 4-beta-N-acetylglucosaminyltransferase activity (EC 2.4.1.144)
Where:
  NGP = N-glycan
  UDP-GlcNAc = UDP-N-acetyl-alpha-D-glucosamine(2-)
PMID: 20395209, 12417419

Participating genes (1): Mgat3